L-histidine biosynthesis in Marinilabilia rubra

Class: Amino-acid biosynthesis. Proteins placed by automatic annotation (unreviewed entries).

Sub-pathway: L-histidine from 5-phospho-alpha-D-ribose 1-diphosphate
Step 1 of 9: ATP phosphoribosyltransferase (EC 2.4.2.17). Genes: hisG (DDZ16_01650, A0A2U2BDS9)
  1-(5-phospho-beta-D-ribosyl)-ATP + diphosphate = 5-phospho-alpha-D-ribose 1-diphosphate + ATP [RHEA:18473]
Step 3 of 9: phosphoribosyl-AMP cyclohydrolase (EC 3.5.4.19); phosphoribosyl-ATP diphosphatase (EC 3.6.1.31). Genes: hisI (DDZ16_01740, A0A2U2BDU0)
  1-(5-phospho-beta-D-ribosyl)-5'-AMP + H2O = 1-(5-phospho-beta-D-ribosyl)-5-[(5-phospho-beta-D-ribosylamino)methylideneamino]imidazole-4-carboxamide [RHEA:20049]
  1-(5-phospho-beta-D-ribosyl)-ATP + H2O = 1-(5-phospho-beta-D-ribosyl)-5'-AMP + diphosphate + H(+) [RHEA:22828]
Step 4 of 9: 1-(5-phosphoribosyl)-5-[(5-phosphoribosylamino)methylideneamino]imidazole-4-carboxamide isomerase (EC 5.3.1.16). Genes: hisA (DDZ16_01755, A0A2U2BDY1)
  1-(5-phospho-beta-D-ribosyl)-5-[(5-phospho-beta-D-ribosylamino)methylideneamino]imidazole-4-carboxamide = 5-[(5-phospho-1-deoxy-D-ribulos-1-ylimino)methylamino]-1-(5-phospho-beta-D-ribosyl)imidazole-4-carboxamide [RHEA:15469]
Step 5 of 9: imidazole glycerol-phosphate synthase (EC 4.3.2.10). Genes: hisF (DDZ16_01745, A0A2U2BDT4)
  5-[(5-phospho-1-deoxy-D-ribulos-1-ylimino)methylamino]-1-(5-phospho-beta-D-ribosyl)imidazole-4-carboxamide + L-glutamine = D-erythro-1-(imidazol-4-yl)glycerol 3-phosphate + 5-amino-1-(5-phospho-beta-D-ribosyl)imidazole-4-carboxamide + L-glutamate + H(+) [RHEA:24793]
Step 5 of 9: imidazole glycerol-phosphate synthase (EC 4.3.2.10); glutaminase (EC 3.5.1.2). Genes: hisH (DDZ16_01760, A0A2U2BDV2)
  5-[(5-phospho-1-deoxy-D-ribulos-1-ylimino)methylamino]-1-(5-phospho-beta-D-ribosyl)imidazole-4-carboxamide + L-glutamine = D-erythro-1-(imidazol-4-yl)glycerol 3-phosphate + 5-amino-1-(5-phospho-beta-D-ribosyl)imidazole-4-carboxamide + L-glutamate + H(+) [RHEA:24793]
  L-glutamine + H2O = L-glutamate + NH4(+) [RHEA:15889]
Step 6 of 9: imidazoleglycerol-phosphate dehydratase (EC 4.2.1.19); histidinol-phosphatase (EC 3.1.3.15). Genes: hisB (DDZ16_01630, A0A2U2BDR5)
  D-erythro-1-(imidazol-4-yl)glycerol 3-phosphate = 3-(imidazol-4-yl)-2-oxopropyl phosphate + H2O [RHEA:11040]
  L-histidinol phosphate + H2O = L-histidinol + phosphate [RHEA:14465]
Step 7 of 9: histidinol-phosphate transaminase (EC 2.6.1.9). Genes: hisC (DDZ16_01640, A0A2U2BDR9)
  L-histidinol phosphate + 2-oxoglutarate = 3-(imidazol-4-yl)-2-oxopropyl phosphate + L-glutamate [RHEA:23744]
Step 8 of 9: histidinol-phosphatase (EC 3.1.3.15). Genes: DDZ16_06850 (A0A2U2BAI4)
  L-histidinol phosphate + H2O = L-histidinol + phosphate [RHEA:14465]
Step 9 of 9: histidinol dehydrogenase (EC 1.1.1.23). Genes: hisD (DDZ16_01645, A0A2U2BDW1)
  L-histidinol + 2 NAD(+) + H2O = L-histidine + 2 NADH + 3 H(+) [RHEA:20641]
